Organism: Triticum dicoccoides
Source: MapMan bin assignment (PLAZA 5.0)

Genes assigned to this bin (2):
- LOC119301084 (kinesin-like protein KIN-4A)
- LOC119308608 (kinesin-like protein KIN-4A)

MapMan bin: Cell wall organisation > cellulose > cellulose synthase complex (CSC) > microtubule-dependent CSC insertion > matrix polysaccharide-trafficking kinesin (FRA)
Identifier: 21.1.1.4.4
Parent bin: Cell wall organisation > cellulose > cellulose synthase complex (CSC) > microtubule-dependent CSC insertion
